Retinol metabolism in Rattus norvegicus

Class: Cofactor metabolism. Proteins placed by automatic annotation (unreviewed entries).

Member: hydroperoxy icosatetraenoate dehydratase (EC 4.2.1.152). Genes: Cyp1a2 (A0A8I6AD25)
  all-trans-retinol + reduced [NADPH--hemoprotein reductase] + O2 = all-trans-retinal + oxidized [NADPH--hemoprotein reductase] + 2 H2O + H(+) [RHEA:42092]
  17beta-estradiol + reduced [NADPH--hemoprotein reductase] + O2 = 2-hydroxy-17beta-estradiol + oxidized [NADPH--hemoprotein reductase] + H2O + H(+) [RHEA:47212]
  estrone + reduced [NADPH--hemoprotein reductase] + O2 = 4-hydroxyestrone + oxidized [NADPH--hemoprotein reductase] + H2O + H(+) [RHEA:47292]
  estrone + reduced [NADPH--hemoprotein reductase] + O2 = 2-hydroxyestrone + oxidized [NADPH--hemoprotein reductase] + H2O + H(+) [RHEA:47208]
  (4Z,7Z,10Z,13Z,16Z,19Z)-docosahexaenoate + reduced [NADPH--hemoprotein reductase] + O2 = (19R,20S)-epoxy-(4Z,7Z,10Z,13Z,16Z)-docosapentaenoate + oxidized [NADPH--hemoprotein reductase] + H2O + H(+) [RHEA:52120]
  17beta-estradiol + reduced [NADPH--hemoprotein reductase] + O2 = 4-hydroxy-17beta-estradiol + oxidized [NADPH--hemoprotein reductase] + H2O + H(+) [RHEA:47280]
  (5Z,8Z,11Z,14Z)-eicosatetraenoate + reduced [NADPH--hemoprotein reductase] + O2 = (14R,15S)-epoxy-(5Z,8Z,11Z)-eicosatrienoate + oxidized [NADPH--hemoprotein reductase] + H2O + H(+) [RHEA:49860]
  all-trans-retinal + reduced [NADPH--hemoprotein reductase] + O2 = all-trans-retinoate + oxidized [NADPH--hemoprotein reductase] + H2O + 2 H(+) [RHEA:42088]
  (15S)-hydroperoxy-(5Z,8Z,11Z,13E)-eicosatetraenoate = 15-oxo-(5Z,8Z,11Z,13E)-eicosatetraenoate + H2O [RHEA:48636]
  (12S)-hydroperoxy-(5Z,8Z,10E,14Z)-eicosatetraenoate = 12-oxo-(5Z,8Z,10E,14Z)-eicosatetraenoate + H2O [RHEA:37947]
  (13S)-hydroperoxy-(9Z,11E)-octadecadienoate = 13-oxo-(9Z,11E)-octadecadienoate + H2O [RHEA:48716]
  (5S)-hydroperoxy-(6E,8Z,11Z,14Z)-eicosatetraenoate = 5-oxo-(6E,8Z,11Z,14Z)-eicosatetraenoate + H2O [RHEA:48632]
  (5Z,8Z,11Z,14Z,17Z)-eicosapentaenoate + reduced [NADPH--hemoprotein reductase] + O2 = (17R,18S)-epoxy-(5Z,8Z,11Z,14Z)-eicosatetraenoate + oxidized [NADPH--hemoprotein reductase] + H2O + H(+) [RHEA:39779]
  (5Z,8Z,11Z,14Z)-eicosatetraenoate + reduced [NADPH--hemoprotein reductase] + O2 = 19-hydroxy-(5Z,8Z,11Z,14Z)-eicosatetraenoate + oxidized [NADPH--hemoprotein reductase] + H2O + H(+) [RHEA:39759]
Member: hydroperoxy icosatetraenoate dehydratase (EC 4.2.1.152). Genes: Cyp1a1 (Q80UE2)
  all-trans-retinol + reduced [NADPH--hemoprotein reductase] + O2 = all-trans-retinal + oxidized [NADPH--hemoprotein reductase] + 2 H2O + H(+) [RHEA:42092]
  estrone + reduced [NADPH--hemoprotein reductase] + O2 = 4-hydroxyestrone + oxidized [NADPH--hemoprotein reductase] + H2O + H(+) [RHEA:47292]
  estrone + reduced [NADPH--hemoprotein reductase] + O2 = 2-hydroxyestrone + oxidized [NADPH--hemoprotein reductase] + H2O + H(+) [RHEA:47208]
  17beta-estradiol + reduced [NADPH--hemoprotein reductase] + O2 = 2-hydroxy-17beta-estradiol + oxidized [NADPH--hemoprotein reductase] + H2O + H(+) [RHEA:47212]
  (5Z,8Z,11Z,14Z)-eicosatetraenoate + reduced [NADPH--hemoprotein reductase] + O2 = (14R,15S)-epoxy-(5Z,8Z,11Z)-eicosatrienoate + oxidized [NADPH--hemoprotein reductase] + H2O + H(+) [RHEA:49860]
  17beta-estradiol + reduced [NADPH--hemoprotein reductase] + O2 = 4-hydroxy-17beta-estradiol + oxidized [NADPH--hemoprotein reductase] + H2O + H(+) [RHEA:47280]
  (4Z,7Z,10Z,13Z,16Z,19Z)-docosahexaenoate + reduced [NADPH--hemoprotein reductase] + O2 = (19R,20S)-epoxy-(4Z,7Z,10Z,13Z,16Z)-docosapentaenoate + oxidized [NADPH--hemoprotein reductase] + H2O + H(+) [RHEA:52120]
  all-trans-retinal + reduced [NADPH--hemoprotein reductase] + O2 = all-trans-retinoate + oxidized [NADPH--hemoprotein reductase] + H2O + 2 H(+) [RHEA:42088]
  (15S)-hydroperoxy-(5Z,8Z,11Z,13E)-eicosatetraenoate = 15-oxo-(5Z,8Z,11Z,13E)-eicosatetraenoate + H2O [RHEA:48636]
  (12S)-hydroperoxy-(5Z,8Z,10E,14Z)-eicosatetraenoate = 12-oxo-(5Z,8Z,10E,14Z)-eicosatetraenoate + H2O [RHEA:37947]
  (13S)-hydroperoxy-(9Z,11E)-octadecadienoate = 13-oxo-(9Z,11E)-octadecadienoate + H2O [RHEA:48716]
  (5S)-hydroperoxy-(6E,8Z,11Z,14Z)-eicosatetraenoate = 5-oxo-(6E,8Z,11Z,14Z)-eicosatetraenoate + H2O [RHEA:48632]
  (5Z,8Z,11Z,14Z,17Z)-eicosapentaenoate + reduced [NADPH--hemoprotein reductase] + O2 = (17R,18S)-epoxy-(5Z,8Z,11Z,14Z)-eicosatetraenoate + oxidized [NADPH--hemoprotein reductase] + H2O + H(+) [RHEA:39779]
  (5Z,8Z,11Z,14Z)-eicosatetraenoate + reduced [NADPH--hemoprotein reductase] + O2 = 19-hydroxy-(5Z,8Z,11Z,14Z)-eicosatetraenoate + oxidized [NADPH--hemoprotein reductase] + H2O + H(+) [RHEA:39759]
